A KEGG organism pathway
Organism: Penicillium oxalicum (Eukaryotes > Fungi > Ascomycetes > Eurotiomycetes)
Derived from the reference map by orthology, which does not show that the pathway is active here.
Only part of this genome's gene assignments is listed here.

[Reactions]
* Isochorismate => Salicylate. Isochorismate <=> Salicylate + Pyruvate (R06602, EC 4.2.99.21). Catalysed by salicylate synthetase: POX_e07207.

The pathway described above: Biosynthesis of siderophore group nonribosomal peptides - Penicillium oxalicum
KEGG pathway pou01053
Class: Metabolism > Metabolism of terpenoids and polyketides
